Threonine biosynthesis in Lactiplantibacillus plantarum ZJ316

Genome GCF_000338115.2 (Bacilli); 3 of 3 orthologous groups present.

- ThrB, Homoserine kinase (COG0083; EC 2.7.1.39): ZJ316_RS03445 (WP_015379841.1, 291 aa)
  L-homoserine + ATP = O-phospho-L-homoserine + ADP + H(+)
- SrkA, Homoserine kinase (COG2334; EC 2.7.1.39): ZJ316_RS13310 (WP_043992894.1, 197 aa)
  L-homoserine + ATP = O-phospho-L-homoserine + ADP + H(+)
- ThrC, Threonine synthase (COG0498; EC 4.2.3.1): ZJ316_RS12710 (WP_015380749.1, 497 aa)
  O-phospho-L-homoserine + H2O = L-threonine + phosphate
